One subsystem of AGORA2 Bacteroides dorei CL02T00C15, a genome-scale metabolic model of Bacteroides dorei CL02T00C15, version 2.01: 16 reactions and 17 genes.

- Glyceraldehyde 3-phosphate + H+ + Pyruvate => CO2 + 1-deoxy-D-xylulose 5-phosphate in the cytosol. 1-deoxy-D-xylulose 5-phosphate synthase (EC 4.1.3.37), encoded by 997875.3.4285.peg or 997875.3.5165.peg.
- 1-deoxy-D-xylulose 5-phosphate + H+ + NADPH <=> 2-C-methyl-D-erythritol 4-phosphate + NADP+ in the cytosol. 1-deoxy-D-xylulose reductoisomerase, reversible (EC 1.1.1.267), encoded by HMPREF1063_RS01000 or GKD17_RS01980 [WP_007831332.1].
- 2-C-methyl-D-erythritol 4-phosphate + CTP + H+ => 4-(cytidine 5-diphospho)-2-C-methyl-D-erythritol + Diphosphate in the cytosol. 2-C-methyl-D-erythritol 4-phosphate cytidylyltransferase (EC 2.7.7.60), encoded by WP_007848518.1 or HMPREF1063_RS08915 or HMPREF1063_RS10185.
- 4-(cytidine 5-diphospho)-2-C-methyl-D-erythritol + ATP => 2-phospho-4-(cytidine 5-diphospho)-2-C-methyl-D-erythritol + ADP + H+ in the cytosol. 4-(cytidine 5-diphospho)-2-C-methyl-D-erythritol kinase (EC 2.7.1.148), encoded by HMPREF1063_RS06030.
- 2-phospho-4-(cytidine 5-diphospho)-2-C-methyl-D-erythritol => 2-C-methyl-D-erythritol 2,4-cyclodiphosphate + CMP in the cytosol. 2-C-methyl-D-erythritol 2,4-cyclodiphosphate synthase (EC 4.6.1.12), encoded by ispF [WP_007831305.1] or HMPREF1063_RS00935.
- 2-C-methyl-D-erythritol 2,4-cyclodiphosphate + NADH => 1-hydroxy-2-methyl-2-(E)-butenyl 4-diphosphate + H2O + NAD+ in the cytosol. 2C-methyl-D-erythritol 2,4 cyclodiphosphate dehydratase (EC 1.17.7.1), encoded by HMPREF1063_RS13070.
- 1-hydroxy-2-methyl-2-(E)-butenyl 4-diphosphate + H+ + NADH => Dimethylallyl diphosphate + H2O + NAD+ in the cytosol. 1-hydroxy-2-methyl-2-(E)-butenyl 4-diphosphate reductase (dmpp) (EC 1.17.1.2), encoded by GKD17_RS03340 [WP_007836238.1] or HMPREF1063_RS19400.
- 1-hydroxy-2-methyl-2-(E)-butenyl 4-diphosphate + H+ + NADPH <=> Dimethylallyl diphosphate + H2O + NADP+ in the cytosol. 4-hydroxy-3-methylbut-2-enyl diphosphate reductase (NADP), reversible (EC 1.17.1.2), encoded by HMPREF1063_RS19400 or GKD17_RS03340 [WP_007836238.1].
- Dimethylallyl diphosphate + Leachianone G <=> Diphosphate + Sophoraflavanone G in the cytosol. dimethylallyl-diphosphate:leachianone-G 2-dimethylallyltransferase, encoded by HMPREF1063_RS00540 or HMPREF1063_RS18285.
- Dimethylallyl diphosphate + Naringenin <=> Flavaprenin + Diphosphate in the cytosol. dimethylallyl-diphosphate:naringenin 8-dimethylallyltransferase, encoded by HMPREF1063_RS00940.
- 1-hydroxy-2-methyl-2-(E)-butenyl 4-diphosphate + H+ + NADH => H2O + Isopentenyl diphosphate + NAD+ in the cytosol. 1-hydroxy-2-methyl-2-(E)-butenyl 4-diphosphate reductase (ipdp) (EC 1.17.1.2), encoded by HMPREF1063_RS19400 or GKD17_RS03340 [WP_007836238.1].
- all-trans-Heptaprenyl diphosphate + Isopentenyl diphosphate => all-trans-Octaprenyl diphosphate + Diphosphate in the cytosol. all-trans-Heptaprenyltransferase (EC 2.5.1.90), no gene assigned.
- all-trans-Hexaprenyl diphosphate + Isopentenyl diphosphate => all-trans-Heptaprenyl diphosphate + Diphosphate in the cytosol. trans-hexaprenyltranstransferase (EC 2.5.1.30), no gene assigned.
- Farnesyl diphosphate + 3 Isopentenyl diphosphate => all-trans-Hexaprenyl diphosphate + 3 Diphosphate in the cytosol. Hexaprenyl-pyrophosphate-synthase (EC 2.5.1.83), no gene assigned.
- 1-hydroxy-2-methyl-2-(E)-butenyl 4-diphosphate + H+ + NADPH => H2O + Isopentenyl diphosphate + NADP+ in the cytosol. isopentenyl-diphosphateNAD(P)+ oxidoreductase (EC 1.17.1.2), encoded by GKD17_RS03340 [WP_007836238.1] or HMPREF1063_RS19400.
- H2O + O2 + Prenyl-L-cysteine => L-cysteine + Hydrogen peroxide + Prenal in the cytosol. S-prenyl-L-cysteine:oxygen oxidoreductase, encoded by msrA [WP_007836691.1].

Genes: HMPREF1063_RS06030, GKD17_RS03340, HMPREF1063_RS19400, HMPREF1063_RS01000, GKD17_RS01980, 997875.3.4285.peg, 997875.3.5165.peg, HMPREF1063_RS00540, HMPREF1063_RS18285, HMPREF1063_RS13070, ispF, HMPREF1063_RS00935, WP_007848518.1, HMPREF1063_RS08915, HMPREF1063_RS10185, HMPREF1063_RS00940, msrA

Subsystem: Terpenoid backbone biosynthesis